One carbon pool by folate in unclassified Ruminococcus (metagenomic species pangenome msp_2006)
Subsystem of Gut microbiome atlas model msp_2006, a genome-scale metabolic model of unclassified Ruminococcus (metagenomic species pangenome msp_2006). It holds 8 reactions.
The model file names no subsystems; reactions are grouped by the subsystem or pathway that their identifiers have in BiGG, VMH, KEGG or MetaCyc, so a group may be only a fragment of its pathway.

- NADP + 5-10-Methylenetetrahydrofolate <=> NADPH + 5-10-Methenyltetrahydrofolate in the cytosol. 5,10-methylenetetrahydrofolate:NADP+ oxidoreductase (EC 1.5.1.5), no gene assigned.
- H2O + 5-10-Methenyltetrahydrofolate <=> H+ + 10-Formyltetrahydrofolate in the cytosol. 5,10-Methenyltetrahydrofolate 5-hydrolase(decyclizing) (EC 3.5.4.9, 6.3.4.3), no gene assigned.
- 10-Formyltetrahydrofolate + L-Methionyl-tRNA => H+ + Tetrahydrofolate + N-Formylmethionyl-tRNA in the cytosol. 10-Formyltetrahydrofolate:L-methionyl-tRNA N-formyltransferase (EC 2.1.2.9), no gene assigned.
- ATP + Formate + Tetrahydrofolate => ADP + Phosphate + 10-Formyltetrahydrofolate in the cytosol. Formate:tetrahydrofolate ligase (ADP-forming) (EC 3.5.4.9, 6.3.4.3), no gene assigned.
- 2 NAD + Tetrahydrofolate <=> 2 NADH + 2 H+ + Folate in the cytosol. 5,6,7,8-Tetrahydrofolate:NAD+ oxidoreductase (EC 1.5.1.3), no gene assigned.
- H2O + 5-10-Methenyltetrahydrofolate + GAR => 2 H+ + Tetrahydrofolate + N-Formyl-GAR in the cytosol. rxn03005 (EC 2.1.2.2), no gene assigned.
- NADPH + H+ + 5-10-Methylenetetrahydrofolate => NADP + 5-Methyltetrahydrofolate in the cytosol. 5-methyltetrahydrofolate:NADP+ oxidoreductase (EC 1.5.1.20, 1.7.99.5), no gene assigned.
- NADH + H+ + 5-10-Methylenetetrahydrofolate => NAD + 5-Methyltetrahydrofolate in the cytosol. 5-methyltetrahydrofolate:NAD+ oxidoreductase (EC 1.5.1.20), no gene assigned.